Organic Lake phycodnavirus 2

Carbohydrate-active enzymes of this genome, by CAZy family (locus or protein name [GenBank protein]).
Taxonomy ID: 938082
Lineage: Viruses; Varidnaviria; Bamfordvirae; Nucleocytoviricota; Megaviricetes; Algavirales; Phycodnaviridae; environmental samples
GlycosylTransferases (GT) in 6 proteins

GT2 (1): 162300252 (fragment) [ADX06302.1]
GT7 (1): 162275890 [ADX06399.1]
GT11 (1): 162300142 (fragment) [ADX06248.1]
GT32+GT2 (1): 162300172 (fragment) [ADX06263.1]
GT114 (1): 162300158 (fragment) [ADX06256.1]